Pathway: Sphingolipid metabolism - Xanthomonas citri subsp. citri 306
KEGG pathway xac00600
Organism: Xanthomonas citri subsp. citri 306 (Prokaryotes > Bacteria > other Gammaproteobacteria > Xanthomonas)
Projected from a reference pathway through KEGG orthologs, so not all of it need apply to this organism.
Class: Metabolism > Lipid metabolism

[Reactions]
N-Acylsphingosine => Glucosylceramide. UDP-glucose + N-Acylsphingosine <=> UDP + Glucosylceramide (R01497, EC 2.4.1.80). Catalysed by ceramide glucosyltransferase: XAC2568.
Glucosylceramide => N-Acylsphingosine. Glucosylceramide + H2O <=> D-Glucose + N-Acylsphingosine (R01498, EC 3.2.1.45). Catalysed by glucosylceramidase: srfJ (XAC1176).
Lactosylceramide => Glucosylceramide. Lactosylceramide + H2O <=> Glucosylceramide + D-Galactose (R03355, EC 3.2.1.23). Catalysed by beta-galactosidase: bga (XAC1308), XAC4250, lacZ (XAC0708).
Gangliotriaosylceramide-II3 sulfate => Lactosylceramide sulfate. Gangliotriaosylceramide-II3 sulfate + H2O <=> Lactosylceramide sulfate + N-Acetyl-D-galactosamine (R12963, EC 3.2.1.52). Catalysed by hexosaminidase: nahA (XAC3074).
Globoside => alpha-D-Galactosyl-(1->4)-beta-D-galactosyl-(1->4)-beta-D-glucosyl-(1<->1)-ceramide. alpha-D-Galactosyl-(1->4)-beta-D-galactosyl-(1->4)-beta-D-glucosyl-(1<->1)-ceramide + N-Acetyl-D-galactosamine <=> Globoside + H2O (R04184, EC 3.2.1.52). Catalysed by hexosaminidase: nahA.
N-Acetyl-D-galactosaminyl-(N-acetylneuraminyl)-D-galactosyl-D-glucosylceramide => GM3. N-Acetyl-D-galactosaminyl-(N-acetylneuraminyl)-D-galactosyl-D-glucosylceramide + H2O <=> GM3 + N-Acetyl-D-galactosamine (R04586, EC 3.2.1.52). Catalysed by hexosaminidase: nahA.
GA2 => Lactosylceramide. GA2 + H2O <=> Lactosylceramide + N-Acetyl-D-galactosamine (R03492, EC 3.2.1.52). Catalysed by hexosaminidase: nahA.
D-Glucosylsphingosine => Sphingosine. D-Glucosylsphingosine + H2O <=> D-Glucose + Sphingosine (R13178, EC 3.2.1.45). Catalysed by glucosylceramidase: srfJ.

[Compounds on the reference map, across all species]
L-Serine; Palmitoyl-CoA; N-Acylsphingosine; Sphingosine; Ethanolamine phosphate; Sphingomyelin; Sphinganine; Sphinganine 1-phosphate; Glucosylceramide; Lactosylceramide; Psychosine; Galactosylceramide; 3-Dehydrosphinganine; Ceramide 1-phosphate; D-Glucosylsphingosine; Globoside; Lactosylceramide sulfate; Sphingosyl-phosphocholine; GM3; alpha-D-Galactosyl-(1->4)-beta-D-galactosyl-(1->4)-beta-D-glucosyl-(1<->1)-ceramide; N-Acetyl-D-galactosaminyl-(N-acetylneuraminyl)-D-galactosyl-D-glucosylceramide; D-Galactosyl-N-acetyl-D-galactosaminyl-(N-acetylneuraminyl)-D-galactosyl-D-glucosylceramide; Ceramide 2-aminoethylphosphonate; Ceramide phosphoethanolamine; Sphingosine 1-phosphate; Sulfatide; Digalactosylceramide; Digalactosylceramide sulfate; GM4; GA2; GA1; Dihydroceramide; Phytosphingosine; Phytoceramide; Gangliotriaosylceramide-II3 sulfate

[Related pathways]
Glycine, serine and threonine metabolism
